Peptidoglycan biosynthesis in Winkia neuii
Subsystem of 33007.25 (emmamglass/ProbioticsAndWomensHealth), a genome-scale metabolic model of Winkia neuii. It holds 8 reactions and 8 genes.
The model file names no subsystems; reactions are grouped by the subsystem or pathway that their identifiers have in BiGG, VMH, KEGG or MetaCyc, so a group may be only a fragment of its pathway.
Identifiers like net:Neut_0907 are KEGG genes, often of other species, which seem to stand in for this genome's matching genes.

1. Udp-N-Acetylmuramoyl-L-Alanyl-D-Glutamyl-L-Lysine:Alanyl-D-Alanine Ligase (Adp-Forming) (rxn03140_c), EC 6.3.2.10
   UDP-N-acetylmuramoyl-L-alanyl-D-glutamyl-L-lysine + ATP + Ala-Ala <-> UDP-N-acetylmuramoyl-L-alanyl-D-glutamyl-L-lysyl-D-alanyl-D-alanine + ADP + Phosphate + H+  (cytosol)
   Genes: net:Neut_0907 or cez:CBP52_03330 or hmo:HM1_1592

2. Undecaprenyl-diphosphate phosphohydrolase (rxn03901_c), EC 3.6.1.27
   Bactoprenyl diphosphate + H2O -> Phosphate + 2 H+ + Undecaprenylphosphate  (cytosol)
   Genes: avc:NCTC10951_01946 or prv:G7070_14160

3. Udpmurac(Oyl-L-Ala-D-Gamma-Glu-L-Lys-D-Ala-D-Ala):Undecaprenyl-Phosphate Phospho-N-Acetylmuramoyl-Pentapeptide-Transferase (rxn03903_c), EC 2.7.8.13
   UDPMurAc(oyl-L-Ala-D-gamma-Glu-L-Lys-D-Ala-D-Ala) + Undecaprenylphosphate <-> MurAc(oyl-L-Ala-D-gamma-Glu-L-Lys-D-Ala-D-Ala)-diphospho- undecaprenol + UMP  (cytosol)
   Genes: cet:B8281_14500

4. Udp-N-Acetylmuramoyl-L-Alanyl-Gamma-D-Glutamyl-Meso-2,6-Diaminopimeloyl-D-Alanyl-D-Alanine:Undecaprenyl-Phosphate Phospho-N-Acetylmuramoyl-Pentapeptide-Transferase (rxn03904_c), EC 2.7.8.13
   Undecaprenylphosphate + UDP-N-acetylmuramoyl-L-alanyl-D-glutamyl-6-carboxy-L-lysyl-D-alanyl- D-alanine <-> Undecaprenyl-diphospho-N-acetylmuramoyl-L-alanyl-D-glutamyl-meso-2-6-diaminopimeloyl-D-alanyl-D-alanine + UMP  (cytosol)
   Genes: cet:B8281_14500

5. Udp-N-Acetyl-D-Glucosamine:Undecaprenyl-Diphospho-N-Acetylmuramoyl-L-Alanyl-Gamma-D-Glutamyl-Meso-2,6-Diaminopimeloyl-D-Alanyl-D-Alanine 4-Beta-N-Acetylglucosaminlytransferase (rxn03408_c), EC 2.4.1.227
   Undecaprenyl-diphospho-N-acetylmuramoyl-L-alanyl-D-glutamyl-meso-2-6-diaminopimeloyl-D-alanyl-D-alanine + UDP-N-acetylglucosamine <-> Undecaprenyl-diphospho-N-acetylmuramoyl--N-acetylglucosamine-L-ala-D-glu-meso-2-6-diaminopimeloyl-D-ala-D-ala + UDP  (cytosol)
   Genes: avu:BK816_05665 or lxy:O159_16300

6. Udp-N-Acetyl-D-Glucosamine:N-Acetyl-Alpha-D-Muramyl(Oyl-L-Ala-Gamma-D-Glu-L-Lys-D-Ala-D-Ala)-Diphosphoundecaprenol 4-Beta-N-Acetylglucosaminlytransferase (rxn03933_c), EC 2.4.1.227
   UDP-N-acetylglucosamine + MurAc(oyl-L-Ala-D-gamma-Glu-L-Lys-D-Ala-D-Ala)-diphospho- undecaprenol <-> Undecaprenyl-diphospho-N-acetylmuramoyl-(N-acetylglucosamine)-L-alanyl-gamma-D-glutamyl-L-lysyl-D-alanyl-D-alanine + UDP  (cytosol)
   Genes: avu:BK816_05665 or lxy:O159_16300

7. UDP-N-acetylmuramoyl-L-alanyl-D-glutamate:L-lysine ligase (rxn02010_c), EC 6.3.2.7
   ATP + L-Lysine + UDP-N-acetylmuramoyl-L-alanyl-D-glutamate -> UDP-N-acetylmuramoyl-L-alanyl-gamma-D-glutamyl-L-lysine + ADP + Phosphate + H+  (cytosol)

8. UDP-N-acetylmuramoyl-L-alanyl-D-glutamyl-L-lysine:alanyl-D-alanine (rxn03141_c), EC 6.3.2.10
   UDP-N-acetylmuramoyl-L-alanyl-gamma-D-glutamyl-L-lysine + ATP + Ala-Ala -> UDPMurAc(oyl-L-Ala-D-gamma-Glu-L-Lys-D-Ala-D-Ala) + ADP + Phosphate + H+  (cytosol)

Genes: net:Neut_0907, cez:CBP52_03330, hmo:HM1_1592, avc:NCTC10951_01946, prv:G7070_14160, cet:B8281_14500, avu:BK816_05665, lxy:O159_16300